Pathway: Biotin metabolism - Mucilaginibacter celer
KEGG pathway muh00780
Organism: Mucilaginibacter celer (Prokaryotes > Bacteria > Bacteroidota > Mucilaginibacter)
Derived from the reference map by orthology, which does not show that the pathway is active here.
Class: Metabolism > Metabolism of cofactors and vitamins

Biotin biosynthesis, pimeloyl-ACP/CoA => biotin (module M00123, complete in this genome)
(1) Pimeloyl-[acyl-carrier protein] => 8-Amino-7-oxononanoate. Pimeloyl-[acyl-carrier protein] + L-Alanine <=> 8-Amino-7-oxononanoate + Acyl-carrier protein + CO2 (R10124, EC 2.3.1.47). Catalysed by 8-amino-7-oxononanoate synthase: HYN43_012845, HYN43_004650.
(2) New starting compound: Pimeloyl-CoA => 8-Amino-7-oxononanoate. Pimeloyl-CoA + L-Alanine <=> 8-Amino-7-oxononanoate + CoA + CO2 (R03210, EC 2.3.1.47). Catalysed by 8-amino-7-oxononanoate synthase: HYN43_012845, HYN43_004650.
(3) 8-Amino-7-oxononanoate => 7,8-Diaminononanoate. S-Adenosyl-L-methionine + 8-Amino-7-oxononanoate <=> S-Adenosyl-4-methylthio-2-oxobutanoate + 7,8-Diaminononanoate (R03231, EC 2.6.1.62). Catalysed by adenosylmethionine---8-amino-7-oxononanoate aminotransferase: bioA (HYN43_004700).
(4) 7,8-Diaminononanoate => Dethiobiotin. ATP + 7,8-Diaminononanoate + CO2 <=> ADP + Orthophosphate + Dethiobiotin (R03182, EC 6.3.3.3). Catalysed by dethiobiotin synthetase: bioD (HYN43_012850).
(5) Dethiobiotin => Biotin. Dethiobiotin + Sulfur donor + 2 S-Adenosyl-L-methionine + 2 e- + 2 H+ <=> Biotin + 2 L-Methionine + 2 5'-Deoxyadenosine (R01078, EC 2.8.1.6). Catalysed by biotin synthase: bioB (HYN43_009275).

Pimeloyl-ACP biosynthesis, BioC-BioH pathway, malonyl-ACP => pimeloyl-ACP (module M00572, partly present)
(1) Malonyl-[acyl-carrier protein] => Malonyl-[acp] methyl ester. Reaction R09543. No gene is listed for this step.
(2) Malonyl-[acp] methyl ester => 3-Ketoglutaryl-[acp] methyl ester. Malonyl-[acp] methyl ester + Malonyl-[acyl-carrier protein] <=> 3-Ketoglutaryl-[acp] methyl ester + CO2 + Acyl-carrier protein (R10115, EC 2.3.1.179, 2.3.1.41). Catalysed by 3-oxoacyl-[acyl-carrier-protein] synthase I: HYN43_023225, HYN43_023255; 3-oxoacyl-[acyl-carrier-protein] synthase II: fabF (HYN43_025630), fabF (HYN43_014665), HYN43_023280.
(3) 3-Ketoglutaryl-[acp] methyl ester => 3-Hydroxyglutaryl-[acp] methyl ester. 3-Ketoglutaryl-[acp] methyl ester + NADPH + H+ <=> 3-Hydroxyglutaryl-[acp] methyl ester + NADP+ (R10116, EC 1.1.1.100). Catalysed by 3-oxoacyl-[acyl-carrier protein] reductase: HYN43_026685, HYN43_026690, HYN43_020885, HYN43_010255, fabG (HYN43_023220), HYN43_023435, fabG (HYN43_028505), HYN43_020785.
(4) 3-Hydroxyglutaryl-[acp] methyl ester => Enoylglutaryl-[acp] methyl ester. 3-Hydroxyglutaryl-[acp] methyl ester <=> Enoylglutaryl-[acp] methyl ester + H2O (R10117, EC 4.2.1.59). Catalysed by 3-hydroxyacyl-[acyl-carrier-protein] dehydratase: HYN43_023300.
(5) Enoylglutaryl-[acp] methyl ester => Glutaryl-[acp] methyl ester. Enoylglutaryl-[acp] methyl ester + NADPH + H+ <=> Glutaryl-[acp] methyl ester + NADP+ (R10118, EC 1.3.1.10). Catalysed by enoyl-[acyl-carrier protein] reductase I: HYN43_000170.
(6) Glutaryl-[acp] methyl ester => 3-Ketopimeloyl-[acp] methyl ester. Glutaryl-[acp] methyl ester + Malonyl-[acyl-carrier protein] <=> 3-Ketopimeloyl-[acp] methyl ester + CO2 + Acyl-carrier protein (R10119, EC 2.3.1.179, 2.3.1.41). Catalysed by 3-oxoacyl-[acyl-carrier-protein] synthase I: HYN43_023225, HYN43_023255; 3-oxoacyl-[acyl-carrier-protein] synthase II: fabF, HYN43_023280.
(7) 3-Ketopimeloyl-[acp] methyl ester => 3-Hydroxypimeloyl-[acp] methyl ester. 3-Ketopimeloyl-[acp] methyl ester + NADPH + H+ <=> 3-Hydroxypimeloyl-[acp] methyl ester + NADP+ (R10120, EC 1.1.1.100). Catalysed by 3-oxoacyl-[acyl-carrier protein] reductase: HYN43_026685, HYN43_026690, HYN43_020885, HYN43_010255, fabG, HYN43_023435, HYN43_020785.
(8) 3-Hydroxypimeloyl-[acp] methyl ester => Enoylpimeloyl-[acp] methyl ester. 3-Hydroxypimeloyl-[acp] methyl ester <=> Enoylpimeloyl-[acp] methyl ester + H2O (R10121, EC 4.2.1.59). Catalysed by 3-hydroxyacyl-[acyl-carrier-protein] dehydratase: HYN43_023300.
(9) Enoylpimeloyl-[acp] methyl ester => Pimeloyl-[acyl-carrier protein] methyl ester. Enoylpimeloyl-[acp] methyl ester + NADPH + H+ <=> Pimeloyl-[acyl-carrier protein] methyl ester + NADP+ (R10122, EC 1.3.1.10). Catalysed by enoyl-[acyl-carrier protein] reductase I: HYN43_000170.
(10) Pimeloyl-[acyl-carrier protein] methyl ester => Pimeloyl-[acyl-carrier protein]. Reaction R09725. No gene is listed for this step.

Further reactions
- 8-Amino-7-(carboxyamino)nonanoate => Dethiobiotin. 8-Amino-7-(carboxyamino)nonanoate + ATP <=> Dethiobiotin + ADP + Orthophosphate (R12934, EC 6.3.3.3). Catalysed by dethiobiotin synthetase: bioD.
- Biotin => Biotinyl-5'-AMP. ATP + Biotin <=> Diphosphate + Biotinyl-5'-AMP (R01074, EC 6.3.4.15). Catalysed by BirA family transcriptional regulator, biotin operon repressor / biotin---[acetyl-CoA-carboxylase] ligase: HYN43_025220.
- Biotinyl-5'-AMP => Holo-[carboxylase]. Biotinyl-5'-AMP + Apo-[carboxylase] <=> AMP + Holo-[carboxylase] (R05145, EC 6.3.4.15). Catalysed by BirA family transcriptional regulator, biotin operon repressor / biotin---[acetyl-CoA-carboxylase] ligase: HYN43_025220.

Modules complete in this genome
- Biotin biosynthesis, pimeloyl-ACP/CoA => biotin (M00123)
